Protein lipoylation via endogenous pathway in Vibrio fortis

Class: Protein modification. Proteins placed by automatic annotation (unreviewed entries).

Sub-pathway: protein N(6)-(lipoyl)lysine from octanoyl-[acyl-carrier-protein]
Step 1 of 2: lipoyl(octanoyl) transferase (EC 2.3.1.181). Genes: lipB (VFDL14_24085, A0A066UW81)
  octanoyl-[ACP] + L-lysyl-[protein] = N(6)-octanoyl-L-lysyl-[protein] + holo-[ACP] + H(+) [RHEA:17665]
Step 2 of 2: lipoyl synthase (EC 2.8.1.8). Genes: lipA (VFDL14_24080, A0A066URC4)
  [[Fe-S] cluster scaffold protein carrying a second [4Fe-4S](2+) cluster] + N(6)-octanoyl-L-lysyl-[protein] + 2 oxidized [2Fe-2S]-[ferredoxin] + 2 S-adenosyl-L-methionine + 4 H(+) = [[Fe-S] cluster scaffold protein] + N(6)-[(R)-dihydrolipoyl]-L-lysyl-[protein] + 4 Fe(3+) + 2 hydrogen sulfide + 2 5'-deoxyadenosine + 2 L-methionine + 2 reduced [2Fe-2S]-[ferredoxin] [RHEA:16585]
